Organism: Musa acuminata
Source: MapMan bin assignment (PLAZA 5.0)

Genes assigned to this bin (5):
Ma10_g21670, Ma03_g26350, Ma04_g16590, Ma04_g08600, Ma07_g25910

MapMan bin: Phytohormone action > brassinosteroid > perception and signal transduction > scaffold protein (TTL)
Identifier: 11.3.2.5
Parent bin: Phytohormone action > brassinosteroid > perception and signal transduction
